L-isoleucine biosynthesis in Methylocystis heyeri

Class: Amino-acid biosynthesis. Proteins placed by automatic annotation (unreviewed entries).

Sub-pathway: 2-oxobutanoate from pyruvate
Step 1 of 3: (R)-citramalate synthase (EC 2.3.3.21). Genes: H2LOC_002985 (A0A6B8KCI6)
  pyruvate + acetyl-CoA + H2O = (3R)-citramalate + CoA + H(+) [RHEA:19045]

Sub-pathway: L-isoleucine from 2-oxobutanoate
Step 1 of 4: acetolactate synthase (EC 2.2.1.6). Genes: H2LOC_012795 (A0A6B8KHK8), ilvN (H2LOC_012790, A0A6B8KIZ0)
  2 pyruvate + H(+) = (2S)-2-acetolactate + CO2 [RHEA:25249]
Step 2 of 4: ketol-acid reductoisomerase (NADP(+)) (EC 1.1.1.86); ketol-acid reductoisomerase [NAD(P)(+)] (EC 1.1.1.383). Genes: ilvC (H2LOC_012785, A0A6B8KM46)
  (2R)-2,3-dihydroxy-3-methylbutanoate + NADP(+) = (2S)-2-acetolactate + NADPH + H(+) [RHEA:22068]
  (2R,3R)-2,3-dihydroxy-3-methylpentanoate + NADP(+) = (S)-2-ethyl-2-hydroxy-3-oxobutanoate + NADPH + H(+) [RHEA:13493]
Step 3 of 4: dihydroxy-acid dehydratase (EC 4.2.1.9). Genes: ilvD (H2LOC_009420, A0A6B8KHC7)
  (2R,3R)-2,3-dihydroxy-3-methylpentanoate = (S)-3-methyl-2-oxopentanoate + H2O [RHEA:27694]
  (2R)-2,3-dihydroxy-3-methylbutanoate = 3-methyl-2-oxobutanoate + H2O [RHEA:24809]
Step 4 of 4: branched-chain-amino-acid transaminase (EC 2.6.1.42). Genes: ilvE (H2LOC_004090, A0A6B8KBK1)
  L-valine + 2-oxoglutarate = 3-methyl-2-oxobutanoate + L-glutamate [RHEA:24813]
  L-leucine + 2-oxoglutarate = 4-methyl-2-oxopentanoate + L-glutamate [RHEA:18321]
  L-isoleucine + 2-oxoglutarate = (S)-3-methyl-2-oxopentanoate + L-glutamate [RHEA:24801]
